Organism: Eucalyptus grandis
Source: MapMan bin assignment (MapMan 3, Phytozome 201)

Genes assigned to this bin (33):
EUGRSUZ_D01760 EUGRSUZ_E03323 EUGRSUZ_L00737 EUGRSUZ_L01751 LOC104416256 LOC104418079 LOC104421729 LOC104424353 LOC104429919 LOC104430037 LOC104436427 LOC104436735 LOC104437386 LOC104438141 LOC104438336 LOC104439057 LOC104441608 LOC104442361 LOC104443932 LOC104444006 LOC104445290 LOC104445345 LOC104445348 LOC104447797 LOC104448923
LOC104450005 LOC104450995 LOC104453084 LOC104456650 XM_030625269.1 XM_030634489.1 XM_030641152.1 XM_030648735.1

MapMan bin: RNA > regulation of transcription > General Transcription
Identifier: 27.3.50
Parent bin: RNA > regulation of transcription
